Lipoic acid metabolism - Bombilactobacillus bombi
KEGG pathway lbm00785
Organism: Bombilactobacillus bombi (Prokaryotes > Bacteria > Bacilli > Bombilactobacillus)
Projected from a reference pathway through KEGG orthologs, so not all of it need apply to this organism.
Only part of this genome's gene assignments is listed here.
Class: Metabolism > Metabolism of cofactors and vitamins

## Pyruvate oxidation, pyruvate => acetyl-CoA (module M00307, complete in this genome)
(1) Pyruvate + Thiamin diphosphate => 2-(alpha-Hydroxyethyl)thiamine diphosphate. Pyruvate + Thiamin diphosphate <=> 2-(alpha-Hydroxyethyl)thiamine diphosphate + CO2 (R00014, EC 1.2.4.1). Catalysed by pyruvate dehydrogenase E1 component subunit alpha: DS830_03725; pyruvate dehydrogenase E1 component subunit beta: DS830_03720.
(2) 2-(alpha-Hydroxyethyl)thiamine diphosphate + Enzyme N6-(lipoyl)lysine <=> [Dihydrolipoyllysine-residue acetyltransferase] S-acetyldihydrolipoyllysine + Thiamin diphosphate (R03270, EC 1.2.4.1). Catalysed by pyruvate dehydrogenase E1 component subunit alpha: DS830_03725; pyruvate dehydrogenase E1 component subunit beta: DS830_03720.
(3) [Dihydrolipoyllysine-residue acetyltransferase] S-acetyldihydrolipoyllysine => Acetyl-CoA + Enzyme N6-(dihydrolipoyl)lysine. Acetyl-CoA + Enzyme N6-(dihydrolipoyl)lysine <=> CoA + [Dihydrolipoyllysine-residue acetyltransferase] S-acetyldihydrolipoyllysine (R02569, EC 2.3.1.12). Catalysed by pyruvate dehydrogenase E2 component (dihydrolipoyllysine-residue acetyltransferase): DS830_03715.
* Alternative to steps 1-3: Pyruvate => Acetyl-CoA. Pyruvate + CoA + NAD+ <=> Acetyl-CoA + CO2 + NADH + H+ (R00209, EC 1.2.1.104). Catalysed by pyruvate dehydrogenase E1 component subunit alpha: DS830_03725; pyruvate dehydrogenase E1 component subunit beta: DS830_03720; dihydrolipoyl dehydrogenase: lpdA (DS830_03710); pyruvate dehydrogenase E2 component (dihydrolipoyllysine-residue acetyltransferase): DS830_03715.
(4) Enzyme N6-(dihydrolipoyl)lysine <=> Enzyme N6-(lipoyl)lysine. Enzyme N6-(dihydrolipoyl)lysine + NAD+ <=> Enzyme N6-(lipoyl)lysine + NADH + H+ (R07618, EC 1.8.1.4). Catalysed by dihydrolipoyl dehydrogenase: lpdA.

## Further reactions
* Dihydrolipoylprotein => Enzyme N6-(dihydrolipoyl)lysine. Dihydrolipoylprotein + Lipoyl-carrier protein E2 <=> Glycine cleavage system H + Enzyme N6-(dihydrolipoyl)lysine (R12432, EC 2.3.1.204). Catalysed by lipoyl-[GcvH]:protein N-lipoyltransferase: DS830_00310.
* Dihydrolipoylprotein <=> Lipoylprotein. Dihydrolipoylprotein + NAD+ <=> Lipoylprotein + NADH + H+ (R03815, EC 1.8.1.4). Catalysed by dihydrolipoyl dehydrogenase: lpdA.
* (R)-Lipoate => Lipoyl-AMP. ATP + (R)-Lipoate <=> Diphosphate + Lipoyl-AMP (R07770, EC 6.3.1.20). Catalysed by lipoate---protein ligase: DS830_05750, DS830_08020.
* Octanoic acid => [Lipoyl-carrier protein E2]-N6-octanoyl-L-lysine. ATP + Octanoic acid + Lipoyl-carrier protein E2 <=> [Lipoyl-carrier protein E2]-N6-octanoyl-L-lysine + AMP + Diphosphate (R12429, EC 6.3.1.20). Catalysed by lipoate---protein ligase: DS830_05750, DS830_08020.
* (R)-Lipoate => Lipoylprotein. ATP + (R)-Lipoate + Glycine cleavage system H <=> Lipoylprotein + AMP + Diphosphate (R12433, EC 6.3.1.20). Catalysed by lipoate---protein ligase: DS830_05750, DS830_08020.
* Dihydrolipoate => Dihydrolipoyl-AMP. ATP + Dihydrolipoate <=> Dihydrolipoyl-AMP + Diphosphate (R12434). Catalysed by lipoate---protein ligase: DS830_05750, DS830_08020.
* (R)-Lipoate => Enzyme N6-(lipoyl)lysine. ATP + (R)-Lipoate + Lipoyl-carrier protein E2 <=> Enzyme N6-(lipoyl)lysine + AMP + Diphosphate (R12449, EC 6.3.1.20). Catalysed by lipoate---protein ligase: DS830_05750, DS830_08020.

## Modules complete in this genome
* Pyruvate oxidation, pyruvate => acetyl-CoA (M00307)
